# Cyanoamino acid metabolism - Bradyrhizobium vignae
KEGG pathway bvz00460
Organism: Bradyrhizobium vignae (Prokaryotes > Bacteria > Alphaproteobacteria > Bradyrhizobium)
Projected from a reference pathway through KEGG orthologs, so not all of it need apply to this organism.
Class: Metabolism > Metabolism of other amino acids

Reactions:
* Formamide => Ammonia. Formamide + H2O <=> Formate + Ammonia (R00524, EC 3.5.1.49). Catalysed by formamidase: fmdA (BRAD3257_8759).
* 3-Cyano-L-alanine => gamma-Glutamyl-beta-cyanoalanine. 3-Cyano-L-alanine + L-Glutamate <=> gamma-Glutamyl-beta-cyanoalanine + H2O (R03970, EC 2.3.2.2). Catalysed by gamma-glutamyltranspeptidase / glutathione hydrolase: BRAD3257_6654, ggt (BRAD3257_0260), BRAD3257_1473, ggt (BRAD3257_5837).
* 3-Aminopropiononitrile => gamma-Glutamyl-beta-aminopropiononitrile. 3-Aminopropiononitrile + L-Glutamate <=> gamma-Glutamyl-beta-aminopropiononitrile + H2O (R03971, EC 2.3.2.2). Catalysed by gamma-glutamyltranspeptidase / glutathione hydrolase: BRAD3257_6654, ggt, BRAD3257_1473.
* Dhurrin => (S)-4-Hydroxymandelonitrile. Dhurrin + H2O <=> (S)-4-Hydroxymandelonitrile + beta-D-Glucose (R10035, EC 3.2.1.21). Catalysed by beta-glucosidase: bglA (BRAD3257_2970).
* Glycine <=> L-Serine. 5,10-Methylenetetrahydrofolate + Glycine + H2O <=> Tetrahydrofolate + L-Serine (R00945, EC 2.1.2.1). Catalysed by glycine hydroxymethyltransferase: glyA (BRAD3257_4019).
* Prunasin => Mandelonitrile. Prunasin + H2O <=> Mandelonitrile + D-Glucose (R02558, EC 3.2.1.21). Catalysed by beta-glucosidase: bglA.
* Amygdalin => Prunasin. Prunasin + D-Glucose <=> Amygdalin + H2O (R02985, EC 3.2.1.21). Catalysed by beta-glucosidase: bglA.
* Lotaustralin => (2R)-2-Hydroxy-2-methylbutanenitrile. Lotaustralin + H2O <=> (2R)-2-Hydroxy-2-methylbutanenitrile + beta-D-Glucose (R10039, EC 3.2.1.21). Catalysed by beta-glucosidase: bglA.
* Linamarin => Acetone cyanohydrin. Linamarin + H2O <=> Acetone cyanohydrin + beta-D-Glucose (R10040, EC 3.2.1.21). Catalysed by beta-glucosidase: bglA.
